Organism: Ureibacillus antri. Proteins placed by automatic annotation (unreviewed entries).

Sub-pathway: UDP from UMP (UMPK route)
Step 1 of 1: UMP kinase (EC 2.7.4.22). Genes: pyrH (EK386_02890, A0A432LG75)
  UMP + ATP = UDP + ADP [RHEA:24400]

Sub-pathway: CTP from UDP
Step 2 of 2: CTP synthase (glutamine hydrolyzing) (EC 6.3.4.2). Genes: pyrG (EK386_09305, A0A3S0PPU6)
  UTP + L-glutamine + ATP + H2O = CTP + L-glutamate + ADP + phosphate + 2 H(+) [RHEA:26426]
  L-glutamine + H2O = L-glutamate + NH4(+) [RHEA:15889]
  UTP + NH4(+) + ATP = CTP + ADP + phosphate + 2 H(+) [RHEA:16597]

Pathway: CTP biosynthesis via de novo pathway (pyrimidine metabolism) in Ureibacillus antri.
